A KEGG organism pathway
Organism: Cellvibrio japonicus (Prokaryotes > Bacteria > other Gammaproteobacteria > Cellvibrio)
The steps and any description are KEGG's general ones. This genome's genes are matched to them by orthology.

Genes
cpsA (CJA_0610): capsular polysaccharide biosynthesis protein [K03606; EC 2.7.8.31]
CJA_0364: serine acetyltransferase [K00640; EC 2.3.1.30]
CJA_0522: serine acetyltransferase [K00640; EC 2.3.1.30]
srpH (CJA_2237): serine acetyltransferase [K00640; EC 2.3.1.30]
gt4J-2 (CJA_0620): glycosyl transferase, putative, gt4J [K13657; EC 2.4.1.252]
gt70A (CJA_0618): UDP-GlcA beta-glucuronosyltransferase, putative, gt70A [K13659; EC 2.4.1.264]
gt26A (CJA_0617): glycosyl transferase, putative, gt26A [K13660; EC 2.4.1.-]
gt4J-1 (CJA_0616): glycosyl transferase, putative, gt4J [K13658; EC 2.4.1.251]

This pathway is Exopolysaccharide biosynthesis - Cellvibrio japonicus.
KEGG pathway cja00543
Class: Metabolism > Glycan biosynthesis and metabolism

Extracellular polysaccharides or exopolysaccharides (EPS) are diverse macromolecules synthesized by microorganisms and secreted into the surrounding environment. Major parts of biofilms for bacterial communities are formed by exopolysaccharides, such as colonic acid, alginate, Psl polysaccharide, poly-N-acetyl-glucosamine and vibrio polysaccharide. Other examples of EPSs include amylovoran and stewartan in plant-pathogenic bacteria, as well as industrially used xanthan.
